A KEGG organism pathway
Organism: Microbacterium limosum (Prokaryotes > Bacteria > Actinomycetota > Microbacterium)
Projected from a reference pathway through KEGG orthologs, so not all of it need apply to this organism.

Reaction sequence 1:
(1) L-Glutamate => L-Glutamyl 5-phosphate. ATP + L-Glutamate <=> ADP + L-Glutamyl 5-phosphate (R00239, EC 2.7.2.11). Catalysed by glutamate 5-kinase: proB (RYJ27_05320).
(2) L-Glutamyl 5-phosphate => L-Glutamate 5-semialdehyde. L-Glutamate 5-semialdehyde + Orthophosphate + NADP+ <=> L-Glutamyl 5-phosphate + NADPH + H+ (R03313, EC 1.2.1.41). Catalysed by glutamate-5-semialdehyde dehydrogenase: RYJ27_05325.
(3) L-Glutamate 5-semialdehyde <=> (S)-1-Pyrroline-5-carboxylate. L-Glutamate 5-semialdehyde <=> (S)-1-Pyrroline-5-carboxylate + H2O (R03314). Non-enzymatic.
(4) (S)-1-Pyrroline-5-carboxylate <=> L-Proline. L-Proline + NADP+ <=> (S)-1-Pyrroline-5-carboxylate + NADPH + H+ (R01251, EC 1.5.1.2). Catalysed by pyrroline-5-carboxylate reductase: proC (RYJ27_02145).

Reaction sequence 2:
(1) L-Proline => (S)-1-Pyrroline-5-carboxylate. L-Proline + Quinone <=> (S)-1-Pyrroline-5-carboxylate + Hydroquinone (R01253, EC 1.5.5.2). Catalysed by RHH-type transcriptional regulator, proline utilization regulon repressor / proline dehydrogenase / delta 1-pyrroline-5-carboxylate dehydrogenase: RYJ27_01420, RYJ27_12130.
(2) (S)-1-Pyrroline-5-carboxylate <=> L-Glutamate 5-semialdehyde. L-Glutamate 5-semialdehyde <=> (S)-1-Pyrroline-5-carboxylate + H2O (R03314). Non-enzymatic.
(3) L-Glutamate 5-semialdehyde => L-Glutamate. L-Glutamate 5-semialdehyde + NADP+ + H2O <=> L-Glutamate + NADPH + H+ (R13148, EC 1.2.1.88). Catalysed by RHH-type transcriptional regulator, proline utilization regulon repressor / proline dehydrogenase / delta 1-pyrroline-5-carboxylate dehydrogenase: RYJ27_01420, RYJ27_12130.

Reaction sequence 3:
(1) L-Ornithine <=> L-Glutamate 5-semialdehyde. L-Ornithine + 2-Oxoglutarate <=> L-Glutamate 5-semialdehyde + L-Glutamate (R00667, EC 2.6.1.13). Catalysed by ornithine--oxo-acid transaminase: rocD (RYJ27_01430).
(2) L-Glutamate 5-semialdehyde <=> (S)-1-Pyrroline-5-carboxylate. L-Glutamate 5-semialdehyde <=> (S)-1-Pyrroline-5-carboxylate + H2O (R03314). Non-enzymatic.
(3) (S)-1-Pyrroline-5-carboxylate <=> L-Proline. L-Proline + NAD+ <=> (S)-1-Pyrroline-5-carboxylate + NADH + H+ (R01248, EC 1.5.1.2). Catalysed by pyrroline-5-carboxylate reductase: proC. Alternatively: Reaction R01251 (proC), as in step 4 of reaction sequence 1.
(4) L-Proline => (S)-1-Pyrroline-5-carboxylate. Reaction R01253 (RYJ27_01420, RYJ27_12130), as in step 1 of reaction sequence 2.

Reaction sequence 4 (genes listed for only part of it):
(1) L-Arginine => L-Ornithine. L-Arginine + H2O <=> L-Ornithine + Urea (R00551, EC 3.5.3.1). Catalysed by arginase: RYJ27_08400. Alternatively: L-Arginine + 2 H2O <=> L-Ornithine + CO2 + 2 Ammonia (R13308, EC 3.5.3.27). Catalysed by arginine dihydrolase: RYJ27_01425.
(2) L-Ornithine => Putrescine. Reaction R00670. No gene is listed for this step.

Further reactions:
N4-Acetylaminobutanal => 4-Acetamidobutanoate. N4-Acetylaminobutanal + NAD+ + H2O <=> 4-Acetamidobutanoate + NADH + H+ (R05050, EC 1.2.1.3). Catalysed by aldehyde dehydrogenase (NAD+): RYJ27_00505.
4-Guanidinobutanamide => 4-Guanidinobutanoate. 4-Guanidinobutanamide + H2O <=> 4-Guanidinobutanoate + Ammonia (R03180, EC 3.5.1.4). Catalysed by amidase: RYJ27_00425.
4-Aminobutyraldehyde => 4-Aminobutanoate. 4-Aminobutyraldehyde + NADP+ + H2O <=> 4-Aminobutanoate + NADPH + H+ (R01986, EC 1.2.1.3). Catalysed by aldehyde dehydrogenase (NAD+): RYJ27_00505.
4-Aminobutyraldehyde => 4-Aminobutanoate. 4-Aminobutyraldehyde + NAD+ + H2O <=> 4-Aminobutanoate + NADH + H+ (R02549, EC 1.2.1.3). Catalysed by aldehyde dehydrogenase (NAD+): RYJ27_00505.
Putrescine => N-Acetylputrescine. Acetyl-CoA + Putrescine <=> CoA + N-Acetylputrescine (R01154, EC 2.3.1.57). Catalysed by diamine N-acetyltransferase: RYJ27_10610.
N-Methylhydantoin <=> N-Carbamoylsarcosine. ATP + N-Methylhydantoin + 2 H2O <=> ADP + Orthophosphate + N-Carbamoylsarcosine (R03187, EC 3.5.2.14). Catalysed by N-methylhydantoinase A: RYJ27_12120; N-methylhydantoinase B: RYJ27_12115.
L-Glutamate 5-semialdehyde => L-Glutamate. L-Glutamate 5-semialdehyde + NAD+ + H2O <=> L-Glutamate + NADH + H+ (R00245, EC 1.2.1.88). Catalysed by RHH-type transcriptional regulator, proline utilization regulon repressor / proline dehydrogenase / delta 1-pyrroline-5-carboxylate dehydrogenase: RYJ27_01420, RYJ27_12130.
(S)-1-Pyrroline-5-carboxylate => L-Glutamate. (S)-1-Pyrroline-5-carboxylate + NAD+ + 2 H2O <=> L-Glutamate + NADH + H+ (R00707, EC 1.2.1.88). Catalysed by RHH-type transcriptional regulator, proline utilization regulon repressor / proline dehydrogenase / delta 1-pyrroline-5-carboxylate dehydrogenase: RYJ27_01420, RYJ27_12130.
L-1-Pyrroline-3-hydroxy-5-carboxylate => Hydroxyproline. Hydroxyproline + NAD+ <=> L-1-Pyrroline-3-hydroxy-5-carboxylate + NADH + H+ (R03291, EC 1.5.1.2). Catalysed by pyrroline-5-carboxylate reductase: proC.
L-1-Pyrroline-3-hydroxy-5-carboxylate => Hydroxyproline. Hydroxyproline + NADP+ <=> L-1-Pyrroline-3-hydroxy-5-carboxylate + NADPH + H+ (R03293, EC 1.5.1.2). Catalysed by pyrroline-5-carboxylate reductase: proC.
L-4-Hydroxyglutamate semialdehyde => L-erythro-4-Hydroxyglutamate. L-erythro-4-Hydroxyglutamate + NADH + H+ <=> L-4-Hydroxyglutamate semialdehyde + NAD+ + H2O (R05051, EC 1.2.1.88). Catalysed by RHH-type transcriptional regulator, proline utilization regulon repressor / proline dehydrogenase / delta 1-pyrroline-5-carboxylate dehydrogenase: RYJ27_01420, RYJ27_12130.
L-erythro-4-Hydroxyglutamate => (4R)-4-Hydroxy-2-oxoglutarate. L-erythro-4-Hydroxyglutamate + 2-Oxoglutarate <=> (4R)-4-Hydroxy-2-oxoglutarate + L-Glutamate (R05052, EC 2.6.1.1). Catalysed by aspartate aminotransferase: RYJ27_02825.
L-1-Pyrroline-3-hydroxy-5-carboxylate => L-erythro-4-Hydroxyglutamate. L-1-Pyrroline-3-hydroxy-5-carboxylate + NAD+ + 2 H2O <=> L-erythro-4-Hydroxyglutamate + NADH + H+ (R04444, EC 1.2.1.88). Catalysed by RHH-type transcriptional regulator, proline utilization regulon repressor / proline dehydrogenase / delta 1-pyrroline-5-carboxylate dehydrogenase: RYJ27_01420, RYJ27_12130.
L-1-Pyrroline-3-hydroxy-5-carboxylate => L-erythro-4-Hydroxyglutamate. L-1-Pyrroline-3-hydroxy-5-carboxylate + NADP+ + 2 H2O <=> L-erythro-4-Hydroxyglutamate + NADPH + H+ (R04445, EC 1.2.1.88). Catalysed by RHH-type transcriptional regulator, proline utilization regulon repressor / proline dehydrogenase / delta 1-pyrroline-5-carboxylate dehydrogenase: RYJ27_01420, RYJ27_12130.
Peptide => L-Proline. Peptide + H2O <=> L-Proline + Peptide (R00135, EC 3.4.11.5). Catalysed by proline iminopeptidase: pip (RYJ27_00800).

This pathway is Arginine and proline metabolism - Microbacterium limosum.
KEGG pathway mliy00330
Class: Metabolism > Amino acid metabolism

Modules complete in this genome:
Proline biosynthesis, glutamate => proline (M00015)
Proline degradation, proline => glutamate (M00970)
